Organism: Oceanibaculum pacificum. Proteins placed by automatic annotation (unreviewed entries).

Sub-pathway: CoA from (R)-pantothenate
Step 1 of 5: pantothenate kinase (EC 2.7.1.33). Genes: coaX (AUP43_01360, A0A154W8R7)
  (R)-pantothenate + ATP = (R)-4'-phosphopantothenate + ADP + H(+) [RHEA:16373]
Step 3 of 5: phosphopantothenoylcysteine decarboxylase (EC 4.1.1.36); phosphopantothenate--cysteine ligase (CTP) (EC 6.3.2.5). Genes: coaBC (AUP43_00745, A0A154WHA5)
  N-[(R)-4-phosphopantothenoyl]-L-cysteine + H(+) = (R)-4'-phosphopantetheine + CO2 [RHEA:16793]
  (R)-4'-phosphopantothenate + L-cysteine + CTP = N-[(R)-4-phosphopantothenoyl]-L-cysteine + CMP + diphosphate + H(+) [RHEA:19397]
Step 4 of 5: pantetheine-phosphate adenylyltransferase (EC 2.7.7.3). Genes: coaD (AUP43_12635, A0A154VR06)
  (R)-4'-phosphopantetheine + ATP + H(+) = 3'-dephospho-CoA + diphosphate [RHEA:19801]
Step 5 of 5: dephospho-CoA kinase (EC 2.7.1.24). Genes: coaE (AUP43_00320, A0A154WH31)
  3'-dephospho-CoA + ATP = ADP + CoA + H(+) [RHEA:18245]

Pathway: coenzyme A biosynthesis (cofactor biosynthesis) in Oceanibaculum pacificum.
